Protein biosynthesis > ribosome biogenesis > large ribosomal subunit (LSU) > LSU proteome > component RPL35a
Setaria italica, MapMan bin assignment (PLAZA 5.0)

Identifier: 17.1.2.1.36
Parent bin: Protein biosynthesis > ribosome biogenesis > large ribosomal subunit (LSU) > LSU proteome

Genes assigned to this bin (3):
- Seita.1G344200
- Seita.3G153000
- Seita.4G043000
